Creatine biosynthesis in Oreochromis aureus

Class: Amine and polyamine biosynthesis. Proteins placed by automatic annotation (unreviewed entries).

Sub-pathway: creatine from L-arginine and glycine
Step 1 of 2: glycine amidinotransferase (EC 2.1.4.1). Genes: GATM (A0A668RM87)
  L-arginine + glycine = guanidinoacetate + L-ornithine [RHEA:13201]
Step 2 of 2: guanidinoacetate N-methyltransferase (EC 2.1.1.2). Genes: GAMT (A0A668TBU7)
  guanidinoacetate + S-adenosyl-L-methionine = creatine + S-adenosyl-L-homocysteine + H(+) [RHEA:10656]
